A KEGG organism pathway
Organism: Streptococcus ruminantium (Prokaryotes > Bacteria > Bacilli > Streptococcus)
Genes are placed on KEGG's reference pathway by orthology. The organism may not use every step.

Interactions and regulation (reference wiring, genes placed by orthology)
  Key: -> activation, -| inhibition, => induced expression, =| repressed expression, --- binding, -+- dissociation, ..> indirect effect, -/- lost interaction, ... state change.
  SR187_4250 [iscS]/SR187_5460 [iscS] -> thiI

Genes
  SR187_4250: cysteine desulfurase [K04487; EC 2.8.1.7]
  SR187_5460: cysteine desulfurase [K04487; EC 2.8.1.7]
  mnmA (SR187_10020): tRNA 2-thiouridine(34) synthase [K00566; EC 2.8.1.13]
  thiI (SR187_5455): tRNA 4-thiouridine(8) synthase [K03151; EC 2.8.1.4]

The pathway described above: Sulfur relay system - Streptococcus ruminantium
KEGG pathway srq04122
Class: Genetic Information Processing > Folding, sorting and degradation
